EMBL GEMs Halocynthiibacter namhaensis RA2 3: Cysteine Metabolism
Organism: Halocynthiibacter namhaensis RA2 3
10 reactions and 15 genes.
The model file names no subsystems; reactions are grouped by the subsystem or pathway that their identifiers have in BiGG, VMH, KEGG or MetaCyc, so a group may be only a fragment of its pathway.

1. Alanyl aminopeptidase (cys-gly) (AMPTASECG), EC 3.4.13.18
   Cys-Gly + H2O → L-Cysteine + Glycine  (cytosol)
   Genes: WP_039019153.1 or WP_039019355.1 or WP_039020156.1

2. Cysteine synthase  Thiosulfate (AHSERL4), EC 2.5.1.47, 2.5.1.49, 4.2.99.8
   O-Acetyl-L-serine + Reduced thioredoxin + Thiosulfate ⇌ Acetate + L-Cysteine + H+ + Sulfite + Oxidized thioredoxin  (cytosol)

3. Cysteine Desulfhydrase (CYSDS), EC 4.4.1.8
   L-Cysteine + H2O → Hydrogen sulfide + Ammonium + Pyruvate  (cytosol)
   Genes: WP_039018439.1

4. Cysteine synthase (CYSS), EC 2.5.1.65
   O-Acetyl-L-serine + Hydrogen sulfide → Acetate + L-Cysteine + H+  (cytosol)
   Genes: WP_039019560.1 or WP_039019733.1

5. Sulfate adenyltransferase (SADT2), EC 2.7.7.4
   ATP + GTP + H2O + Sulfate → Adenosine 5'-phosphosulfate + GDP + Phosphate + Diphosphate  (cytosol)
   Genes: WP_039019776.1

6. Adenylyl-sulfate kinase (ADSK), EC 2.7.1.25
   Adenosine 5'-phosphosulfate + ATP → ADP + H+ + 3'-Phosphoadenylyl sulfate  (cytosol)
   Genes: WP_082005645.1

7. Phosphoadenylyl-sulfate reductase (thioredoxin) (PAPSR), EC 1.8.4.8
   3'-Phosphoadenylyl sulfate + Reduced thioredoxin → 2 H+ + Adenosine 3',5'-bisphosphate + Sulfite + Oxidized thioredoxin  (cytosol)
   Genes: WP_039017290.1 or WP_039018405.1 or WP_039018536.1

8. 3',5'-bisphosphate nucleotidase (BPNT), EC 3.1.3.7
   H2O + Adenosine 3',5'-bisphosphate → AMP + Phosphate  (cytosol)
   Genes: WP_039017110.1 or WP_039018494.1

9. Serine O-acetyltransferase (SERAT), EC 2.3.1.30
   Acetyl-CoA + L-Serine ⇌ O-Acetyl-L-serine + Coenzyme A  (cytosol)
   Genes: WP_052245365.1

10. O-acetyl-L-serine sulfhydrylase (SLCYSS), EC 2.5.1.47
   O-Acetyl-L-serine + Thiosulfate → Acetate + S-Sulfo-L-cysteine  (cytosol)
   Genes: WP_039018875.1

Genes: WP_082005645.1, WP_039019153.1, WP_039019355.1, WP_039020156.1, WP_039017110.1, WP_039018494.1, WP_039018439.1, WP_039019560.1, WP_039019733.1, WP_039017290.1, WP_039018405.1, WP_039018536.1, WP_039019776.1, WP_052245365.1, WP_039018875.1